evm_27.TU.AmTr_v1.0_scaffold00019.427 targets (part 3 of 3)
Amborella trichopoda, PlantRegMap

Method: promoter scan with the factor's binding motif, no further support

Genes with the motif in their promoter, continued:
evm_27.TU.AmTr_v1.0_scaffold00009.82, evm_27.TU.AmTr_v1.0_scaffold00023.72, evm_27.TU.AmTr_v1.0_scaffold00141.33, evm_27.TU.AmTr_v1.0_scaffold00013.273, evm_27.TU.AmTr_v1.0_scaffold00044.240, evm_27.TU.AmTr_v1.0_scaffold00174.20, evm_27.TU.AmTr_v1.0_scaffold00023.2, evm_27.TU.AmTr_v1.0_scaffold00068.43, evm_27.TU.AmTr_v1.0_scaffold00054.22, evm_27.TU.AmTr_v1.0_scaffold00019.259, evm_27.TU.AmTr_v1.0_scaffold00091.32, evm_27.TU.AmTr_v1.0_scaffold00023.208, evm_27.TU.AmTr_v1.0_scaffold00078.91, evm_27.TU.AmTr_v1.0_scaffold00058.210, evm_27.TU.AmTr_v1.0_scaffold00052.105, evm_27.TU.AmTr_v1.0_scaffold00129.96, evm_27.TU.AmTr_v1.0_scaffold00044.193, evm_27.TU.AmTr_v1.0_scaffold00148.21, evm_27.TU.AmTr_v1.0_scaffold00116.45, evm_27.TU.AmTr_v1.0_scaffold00021.293, evm_27.TU.AmTr_v1.0_scaffold00071.177, evm_27.TU.AmTr_v1.0_scaffold00024.213, evm_27.TU.AmTr_v1.0_scaffold00025.354, evm_27.TU.AmTr_v1.0_scaffold00041.81, evm_27.TU.AmTr_v1.0_scaffold00353.1,
evm_27.TU.AmTr_v1.0_scaffold00065.150, evm_27.TU.AmTr_v1.0_scaffold00509.1, evm_27.TU.AmTr_v1.0_scaffold00235.2, evm_27.TU.AmTr_v1.0_scaffold00066.26, evm_27.TU.AmTr_v1.0_scaffold00007.381, evm_27.TU.AmTr_v1.0_scaffold00021.251, evm_27.TU.AmTr_v1.0_scaffold00049.44, evm_27.TU.AmTr_v1.0_scaffold00062.27, evm_27.TU.AmTr_v1.0_scaffold00003.97, evm_27.TU.AmTr_v1.0_scaffold00064.9, evm_27.TU.AmTr_v1.0_scaffold00004.235, evm_27.TU.AmTr_v1.0_scaffold00213.10, evm_27.TU.AmTr_v1.0_scaffold00167.10, evm_27.TU.AmTr_v1.0_scaffold00074.25, evm_27.TU.AmTr_v1.0_scaffold00016.140, evm_27.TU.AmTr_v1.0_scaffold00051.73, evm_27.TU.AmTr_v1.0_scaffold00046.15, evm_27.TU.AmTr_v1.0_scaffold04080.1, evm_27.TU.AmTr_v1.0_scaffold00019.54, evm_27.TU.AmTr_v1.0_scaffold00003.119, evm_27.TU.AmTr_v1.0_scaffold00012.173, evm_27.TU.AmTr_v1.0_scaffold00160.11, evm_27.TU.AmTr_v1.0_scaffold00012.159, evm_27.TU.AmTr_v1.0_scaffold00026.3, evm_27.TU.AmTr_v1.0_scaffold00007.82,
evm_27.TU.AmTr_v1.0_scaffold00012.60, evm_27.TU.AmTr_v1.0_scaffold00015.74, evm_27.TU.AmTr_v1.0_scaffold00129.89, evm_27.TU.AmTr_v1.0_scaffold00032.112, evm_27.TU.AmTr_v1.0_scaffold00024.274, evm_27.TU.AmTr_v1.0_scaffold00116.20, evm_27.TU.AmTr_v1.0_scaffold00479.1, evm_27.TU.AmTr_v1.0_scaffold00159.34, evm_27.TU.AmTr_v1.0_scaffold00092.32, evm_27.TU.AmTr_v1.0_scaffold00007.30, evm_27.TU.AmTr_v1.0_scaffold00035.15, evm_27.TU.AmTr_v1.0_scaffold00010.519, evm_27.TU.AmTr_v1.0_scaffold00051.21, evm_27.TU.AmTr_v1.0_scaffold00059.133, evm_27.TU.AmTr_v1.0_scaffold00030.127, evm_27.TU.AmTr_v1.0_scaffold00025.52, evm_27.TU.AmTr_v1.0_scaffold00025.42, evm_27.TU.AmTr_v1.0_scaffold00005.125, evm_27.TU.AmTr_v1.0_scaffold00171.28, evm_27.TU.AmTr_v1.0_scaffold00011.222, evm_27.TU.AmTr_v1.0_scaffold00040.201, evm_27.TU.AmTr_v1.0_scaffold00040.48, evm_27.TU.AmTr_v1.0_scaffold00019.255, evm_27.TU.AmTr_v1.0_scaffold00162.34, evm_27.TU.AmTr_v1.0_scaffold00146.17,
evm_27.TU.AmTr_v1.0_scaffold00013.74, evm_27.TU.AmTr_v1.0_scaffold00022.12, evm_27.TU.AmTr_v1.0_scaffold02726.1, evm_27.TU.AmTr_v1.0_scaffold00046.172, evm_27.TU.AmTr_v1.0_scaffold00049.147, evm_27.TU.AmTr_v1.0_scaffold00093.24, evm_27.TU.AmTr_v1.0_scaffold00019.426, evm_27.TU.AmTr_v1.0_scaffold00051.61, evm_27.TU.AmTr_v1.0_scaffold00058.175, evm_27.TU.AmTr_v1.0_scaffold00012.275, evm_27.TU.AmTr_v1.0_scaffold00171.23, evm_27.TU.AmTr_v1.0_scaffold00013.46, evm_27.TU.AmTr_v1.0_scaffold00144.58, evm_27.TU.AmTr_v1.0_scaffold00078.134, evm_27.TU.AmTr_v1.0_scaffold00004.196, evm_27.TU.AmTr_v1.0_scaffold00040.15, evm_27.TU.AmTr_v1.0_scaffold00002.413, evm_27.TU.AmTr_v1.0_scaffold00009.403, evm_27.TU.AmTr_v1.0_scaffold01006.2, evm_27.TU.AmTr_v1.0_scaffold00059.21, evm_27.TU.AmTr_v1.0_scaffold00010.389, evm_27.TU.AmTr_v1.0_scaffold00004.36, evm_27.TU.AmTr_v1.0_scaffold00057.275, evm_27.TU.AmTr_v1.0_scaffold00015.125, evm_27.TU.AmTr_v1.0_scaffold00040.259,
evm_27.TU.AmTr_v1.0_scaffold00089.76, evm_27.TU.AmTr_v1.0_scaffold00066.246, evm_27.TU.AmTr_v1.0_scaffold00054.24, evm_27.TU.AmTr_v1.0_scaffold00051.22, evm_27.TU.AmTr_v1.0_scaffold00165.45, evm_27.TU.AmTr_v1.0_scaffold00069.79, evm_27.TU.AmTr_v1.0_scaffold00099.164, evm_27.TU.AmTr_v1.0_scaffold00072.93, evm_27.TU.AmTr_v1.0_scaffold00021.88, evm_27.TU.AmTr_v1.0_scaffold00164.20, evm_27.TU.AmTr_v1.0_scaffold00029.59, evm_27.TU.AmTr_v1.0_scaffold00013.82, evm_27.TU.AmTr_v1.0_scaffold00058.28, evm_27.TU.AmTr_v1.0_scaffold00085.3, evm_27.TU.AmTr_v1.0_scaffold00006.228, evm_27.TU.AmTr_v1.0_scaffold00029.204, evm_27.TU.AmTr_v1.0_scaffold00029.60, evm_27.TU.AmTr_v1.0_scaffold00003.52, evm_27.TU.AmTr_v1.0_scaffold00072.34, evm_27.TU.AmTr_v1.0_scaffold00027.86, evm_27.TU.AmTr_v1.0_scaffold00065.168, evm_27.TU.AmTr_v1.0_scaffold00023.234, evm_27.TU.AmTr_v1.0_scaffold00048.185, evm_27.TU.AmTr_v1.0_scaffold00113.1, evm_27.TU.AmTr_v1.0_scaffold00001.384,
evm_27.TU.AmTr_v1.0_scaffold00077.99, evm_27.TU.AmTr_v1.0_scaffold00008.59, evm_27.TU.AmTr_v1.0_scaffold00049.285, evm_27.TU.AmTr_v1.0_scaffold00097.33, evm_27.TU.AmTr_v1.0_scaffold00034.66, evm_27.TU.AmTr_v1.0_scaffold00170.21, evm_27.TU.AmTr_v1.0_scaffold00176.31, evm_27.TU.AmTr_v1.0_scaffold00109.27, evm_27.TU.AmTr_v1.0_scaffold00066.52, evm_27.TU.AmTr_v1.0_scaffold00052.47, evm_27.TU.AmTr_v1.0_scaffold00074.77, evm_27.TU.AmTr_v1.0_scaffold00090.39, evm_27.TU.AmTr_v1.0_scaffold00018.50, evm_27.TU.AmTr_v1.0_scaffold00002.108, evm_27.TU.AmTr_v1.0_scaffold00018.139, evm_27.TU.AmTr_v1.0_scaffold00032.98, evm_27.TU.AmTr_v1.0_scaffold00075.29, evm_27.TU.AmTr_v1.0_scaffold00001.554, evm_27.TU.AmTr_v1.0_scaffold00004.219, evm_27.TU.AmTr_v1.0_scaffold00025.36, evm_27.TU.AmTr_v1.0_scaffold00128.27, evm_27.TU.AmTr_v1.0_scaffold00007.38, evm_27.TU.AmTr_v1.0_scaffold00015.69, evm_27.TU.AmTr_v1.0_scaffold00013.176, evm_27.TU.AmTr_v1.0_scaffold00123.1,
evm_27.TU.AmTr_v1.0_scaffold00016.111, evm_27.TU.AmTr_v1.0_scaffold00003.239, evm_27.TU.AmTr_v1.0_scaffold00040.272, evm_27.TU.AmTr_v1.0_scaffold00138.29, evm_27.TU.AmTr_v1.0_scaffold00009.313, evm_27.TU.AmTr_v1.0_scaffold00069.27, evm_27.TU.AmTr_v1.0_scaffold00002.379, evm_27.TU.AmTr_v1.0_scaffold00046.51, evm_27.TU.AmTr_v1.0_scaffold00147.59, evm_27.TU.AmTr_v1.0_scaffold00028.19, evm_27.TU.AmTr_v1.0_scaffold00002.210, evm_27.TU.AmTr_v1.0_scaffold00122.76, evm_27.TU.AmTr_v1.0_scaffold00025.96, evm_27.TU.AmTr_v1.0_scaffold00092.153, evm_27.TU.AmTr_v1.0_scaffold00066.10, evm_27.TU.AmTr_v1.0_scaffold00153.12, evm_27.TU.AmTr_v1.0_scaffold00077.228, evm_27.TU.AmTr_v1.0_scaffold00097.51, evm_27.TU.AmTr_v1.0_scaffold00111.103, evm_27.TU.AmTr_v1.0_scaffold00005.218, evm_27.TU.AmTr_v1.0_scaffold00111.69, evm_27.TU.AmTr_v1.0_scaffold00025.139, evm_27.TU.AmTr_v1.0_scaffold00131.2, evm_27.TU.AmTr_v1.0_scaffold01922.1, evm_27.TU.AmTr_v1.0_scaffold00009.68,
evm_27.TU.AmTr_v1.0_scaffold00084.45, evm_27.TU.AmTr_v1.0_scaffold00032.51, evm_27.TU.AmTr_v1.0_scaffold00114.62, evm_27.TU.AmTr_v1.0_scaffold00104.70, evm_27.TU.AmTr_v1.0_scaffold00048.172, evm_27.TU.AmTr_v1.0_scaffold00101.103, evm_27.TU.AmTr_v1.0_scaffold00002.401, evm_27.TU.AmTr_v1.0_scaffold00011.38, evm_27.TU.AmTr_v1.0_scaffold00047.95, evm_27.TU.AmTr_v1.0_scaffold00024.308, evm_27.TU.AmTr_v1.0_scaffold00119.79, evm_27.TU.AmTr_v1.0_scaffold00054.49, evm_27.TU.AmTr_v1.0_scaffold00004.155, evm_27.TU.AmTr_v1.0_scaffold00061.100, evm_27.TU.AmTr_v1.0_scaffold00067.136, evm_27.TU.AmTr_v1.0_scaffold00018.43, evm_27.TU.AmTr_v1.0_scaffold01480.1, evm_27.TU.AmTr_v1.0_scaffold00026.83, evm_27.TU.AmTr_v1.0_scaffold00051.44, evm_27.TU.AmTr_v1.0_scaffold00034.89, evm_27.TU.AmTr_v1.0_scaffold00069.149, evm_27.TU.AmTr_v1.0_scaffold00034.24, evm_27.TU.AmTr_v1.0_scaffold00010.135, evm_27.TU.AmTr_v1.0_scaffold00153.1, evm_27.TU.AmTr_v1.0_scaffold00058.29,
evm_27.TU.AmTr_v1.0_scaffold00116.47, evm_27.TU.AmTr_v1.0_scaffold00047.23, evm_27.TU.AmTr_v1.0_scaffold05214.2, evm_27.TU.AmTr_v1.0_scaffold00047.56, evm_27.TU.AmTr_v1.0_scaffold00006.3, evm_27.TU.AmTr_v1.0_scaffold00175.16, evm_27.TU.AmTr_v1.0_scaffold00001.109, evm_27.TU.AmTr_v1.0_scaffold00194.20, evm_27.TU.AmTr_v1.0_scaffold00016.248, evm_27.TU.AmTr_v1.0_scaffold00002.622, evm_27.TU.AmTr_v1.0_scaffold00024.241, evm_27.TU.AmTr_v1.0_scaffold00028.107, evm_27.TU.AmTr_v1.0_scaffold00075.18, evm_27.TU.AmTr_v1.0_scaffold00006.151, evm_27.TU.AmTr_v1.0_scaffold00144.50, evm_27.TU.AmTr_v1.0_scaffold00089.91, evm_27.TU.AmTr_v1.0_scaffold03992.1, evm_27.TU.AmTr_v1.0_scaffold00029.355, evm_27.TU.AmTr_v1.0_scaffold00207.1, evm_27.TU.AmTr_v1.0_scaffold00089.21, evm_27.TU.AmTr_v1.0_scaffold00090.103, evm_27.TU.AmTr_v1.0_scaffold00021.204, evm_27.TU.AmTr_v1.0_scaffold00010.464, evm_27.TU.AmTr_v1.0_scaffold00043.89, evm_27.TU.AmTr_v1.0_scaffold00046.130,
evm_27.TU.AmTr_v1.0_scaffold00025.80, evm_27.TU.AmTr_v1.0_scaffold00002.289, evm_27.TU.AmTr_v1.0_scaffold00119.5, evm_27.TU.AmTr_v1.0_scaffold00070.35, evm_27.TU.AmTr_v1.0_scaffold00022.366, evm_27.TU.AmTr_v1.0_scaffold00490.1, evm_27.TU.AmTr_v1.0_scaffold00091.22, evm_27.TU.AmTr_v1.0_scaffold00069.57, evm_27.TU.AmTr_v1.0_scaffold00055.11, evm_27.TU.AmTr_v1.0_scaffold00037.133, evm_27.TU.AmTr_v1.0_scaffold00203.7, evm_27.TU.AmTr_v1.0_scaffold00133.9, evm_27.TU.AmTr_v1.0_scaffold00010.77, evm_27.TU.AmTr_v1.0_scaffold00052.39, evm_27.TU.AmTr_v1.0_scaffold00002.126, evm_27.TU.AmTr_v1.0_scaffold00005.36, evm_27.TU.AmTr_v1.0_scaffold00028.55, evm_27.TU.AmTr_v1.0_scaffold00165.49, evm_27.TU.AmTr_v1.0_scaffold00070.39, evm_27.TU.AmTr_v1.0_scaffold00043.4, evm_27.TU.AmTr_v1.0_scaffold00070.90, evm_27.TU.AmTr_v1.0_scaffold00019.107, evm_27.TU.AmTr_v1.0_scaffold00071.169, evm_27.TU.AmTr_v1.0_scaffold00055.37, evm_27.TU.AmTr_v1.0_scaffold00046.75,
evm_27.TU.AmTr_v1.0_scaffold00059.44, evm_27.TU.AmTr_v1.0_scaffold00012.298, evm_27.TU.AmTr_v1.0_scaffold00075.48, evm_27.TU.AmTr_v1.0_scaffold00079.50, evm_27.TU.AmTr_v1.0_scaffold00002.652, evm_27.TU.AmTr_v1.0_scaffold00066.153, evm_27.TU.AmTr_v1.0_scaffold00038.130, evm_27.TU.AmTr_v1.0_scaffold00048.209, evm_27.TU.AmTr_v1.0_scaffold00061.156, evm_27.TU.AmTr_v1.0_scaffold00017.51, evm_27.TU.AmTr_v1.0_scaffold04000.1, evm_27.TU.AmTr_v1.0_scaffold00133.57, evm_27.TU.AmTr_v1.0_scaffold00046.55, evm_27.TU.AmTr_v1.0_scaffold00081.22, evm_27.TU.AmTr_v1.0_scaffold00055.59, evm_27.TU.AmTr_v1.0_scaffold00002.430, evm_27.TU.AmTr_v1.0_scaffold00044.184, evm_27.TU.AmTr_v1.0_scaffold00053.147, evm_27.TU.AmTr_v1.0_scaffold00051.97, evm_27.TU.AmTr_v1.0_scaffold00019.457, evm_27.TU.AmTr_v1.0_scaffold00004.78, evm_27.TU.AmTr_v1.0_scaffold00091.48, evm_27.TU.AmTr_v1.0_scaffold00025.212, evm_27.TU.AmTr_v1.0_scaffold00109.53, evm_27.TU.AmTr_v1.0_scaffold00021.144,
evm_27.TU.AmTr_v1.0_scaffold00049.31, evm_27.TU.AmTr_v1.0_scaffold00066.240, evm_27.TU.AmTr_v1.0_scaffold00064.40, evm_27.TU.AmTr_v1.0_scaffold00059.97, evm_27.TU.AmTr_v1.0_scaffold00055.104, evm_27.TU.AmTr_v1.0_scaffold00067.220, evm_27.TU.AmTr_v1.0_scaffold00157.52, evm_27.TU.AmTr_v1.0_scaffold00011.87, evm_27.TU.AmTr_v1.0_scaffold00013.90, evm_27.TU.AmTr_v1.0_scaffold00174.22, evm_27.TU.AmTr_v1.0_scaffold00036.71, evm_27.TU.AmTr_v1.0_scaffold00053.83, evm_27.TU.AmTr_v1.0_scaffold00003.85, evm_27.TU.AmTr_v1.0_scaffold00036.158, evm_27.TU.AmTr_v1.0_scaffold00159.27, evm_27.TU.AmTr_v1.0_scaffold00027.78, evm_27.TU.AmTr_v1.0_scaffold00089.40, evm_27.TU.AmTr_v1.0_scaffold00159.15, evm_27.TU.AmTr_v1.0_scaffold00118.25, evm_27.TU.AmTr_v1.0_scaffold00126.7, evm_27.TU.AmTr_v1.0_scaffold00043.74, evm_27.TU.AmTr_v1.0_scaffold00002.163, evm_27.TU.AmTr_v1.0_scaffold00020.98, evm_27.TU.AmTr_v1.0_scaffold00028.76, evm_27.TU.AmTr_v1.0_scaffold00035.43,
evm_27.TU.AmTr_v1.0_scaffold00026.29, evm_27.TU.AmTr_v1.0_scaffold00066.145, evm_27.TU.AmTr_v1.0_scaffold00001.594, evm_27.TU.AmTr_v1.0_scaffold00110.25, evm_27.TU.AmTr_v1.0_scaffold00026.86, evm_27.TU.AmTr_v1.0_scaffold00048.105, evm_27.TU.AmTr_v1.0_scaffold00002.314, evm_27.TU.AmTr_v1.0_scaffold00045.26, evm_27.TU.AmTr_v1.0_scaffold00103.14, evm_27.TU.AmTr_v1.0_scaffold00024.283, evm_27.TU.AmTr_v1.0_scaffold00101.56, evm_27.TU.AmTr_v1.0_scaffold00022.10, evm_27.TU.AmTr_v1.0_scaffold00080.19, evm_27.TU.AmTr_v1.0_scaffold00092.96, evm_27.TU.AmTr_v1.0_scaffold00094.18, evm_27.TU.AmTr_v1.0_scaffold00059.214, evm_27.TU.AmTr_v1.0_scaffold00086.32, evm_27.TU.AmTr_v1.0_scaffold00005.40, evm_27.TU.AmTr_v1.0_scaffold00092.116, evm_27.TU.AmTr_v1.0_scaffold00024.354, evm_27.TU.AmTr_v1.0_scaffold00110.59, evm_27.TU.AmTr_v1.0_scaffold00072.73, evm_27.TU.AmTr_v1.0_scaffold00141.11, evm_27.TU.AmTr_v1.0_scaffold00041.3, evm_27.TU.AmTr_v1.0_scaffold00045.18,
evm_27.TU.AmTr_v1.0_scaffold00059.249, evm_27.TU.AmTr_v1.0_scaffold05214.1, evm_27.TU.AmTr_v1.0_scaffold00058.202, evm_27.TU.AmTr_v1.0_scaffold00053.169, evm_27.TU.AmTr_v1.0_scaffold00057.180, evm_27.TU.AmTr_v1.0_scaffold00045.141, evm_27.TU.AmTr_v1.0_scaffold00055.57, evm_27.TU.AmTr_v1.0_scaffold00020.79, evm_27.TU.AmTr_v1.0_scaffold00004.175, evm_27.TU.AmTr_v1.0_scaffold00003.196, evm_27.TU.AmTr_v1.0_scaffold00058.144, evm_27.TU.AmTr_v1.0_scaffold00012.228, evm_27.TU.AmTr_v1.0_scaffold00077.95, evm_27.TU.AmTr_v1.0_scaffold00020.71, evm_27.TU.AmTr_v1.0_scaffold00065.23, evm_27.TU.AmTr_v1.0_scaffold00069.200, evm_27.TU.AmTr_v1.0_scaffold00018.157, evm_27.TU.AmTr_v1.0_scaffold00165.19, evm_27.TU.AmTr_v1.0_scaffold00005.170, evm_27.TU.AmTr_v1.0_scaffold00062.191, evm_27.TU.AmTr_v1.0_scaffold00439.4, evm_27.TU.AmTr_v1.0_scaffold00154.41, evm_27.TU.AmTr_v1.0_scaffold00018.45, evm_27.TU.AmTr_v1.0_scaffold00005.118, evm_27.TU.AmTr_v1.0_scaffold00057.278,
evm_27.TU.AmTr_v1.0_scaffold00020.67, evm_27.TU.AmTr_v1.0_scaffold00940.1, evm_27.TU.AmTr_v1.0_scaffold00001.265, evm_27.TU.AmTr_v1.0_scaffold00226.13, evm_27.TU.AmTr_v1.0_scaffold00085.56, evm_27.TU.AmTr_v1.0_scaffold00173.6, evm_27.TU.AmTr_v1.0_scaffold00019.146, evm_27.TU.AmTr_v1.0_scaffold00058.197, evm_27.TU.AmTr_v1.0_scaffold00055.30, evm_27.TU.AmTr_v1.0_scaffold00065.119, evm_27.TU.AmTr_v1.0_scaffold00021.276, evm_27.TU.AmTr_v1.0_scaffold00056.150, evm_27.TU.AmTr_v1.0_scaffold00064.7, evm_27.TU.AmTr_v1.0_scaffold00028.114, evm_27.TU.AmTr_v1.0_scaffold00086.101, evm_27.TU.AmTr_v1.0_scaffold00053.111, evm_27.TU.AmTr_v1.0_scaffold00045.302, evm_27.TU.AmTr_v1.0_scaffold00025.61, evm_27.TU.AmTr_v1.0_scaffold00056.74, evm_27.TU.AmTr_v1.0_scaffold00021.181, evm_27.TU.AmTr_v1.0_scaffold00008.50, evm_27.TU.AmTr_v1.0_scaffold00062.134, evm_27.TU.AmTr_v1.0_scaffold00017.70, evm_27.TU.AmTr_v1.0_scaffold00142.18, evm_27.TU.AmTr_v1.0_scaffold00018.87,
evm_27.TU.AmTr_v1.0_scaffold00111.25, evm_27.TU.AmTr_v1.0_scaffold00030.92, evm_27.TU.AmTr_v1.0_scaffold00158.19, evm_27.TU.AmTr_v1.0_scaffold00119.99, evm_27.TU.AmTr_v1.0_scaffold00100.40, evm_27.TU.AmTr_v1.0_scaffold00044.249, evm_27.TU.AmTr_v1.0_scaffold00008.192, evm_27.TU.AmTr_v1.0_scaffold00156.16, evm_27.TU.AmTr_v1.0_scaffold00002.155, evm_27.TU.AmTr_v1.0_scaffold00001.202, evm_27.TU.AmTr_v1.0_scaffold00045.36, evm_27.TU.AmTr_v1.0_scaffold00163.12, evm_27.TU.AmTr_v1.0_scaffold00058.68, evm_27.TU.AmTr_v1.0_scaffold00095.57, evm_27.TU.AmTr_v1.0_scaffold00156.15, evm_27.TU.AmTr_v1.0_scaffold00019.331, evm_27.TU.AmTr_v1.0_scaffold00019.56, evm_27.TU.AmTr_v1.0_scaffold00090.33, evm_27.TU.AmTr_v1.0_scaffold00078.174, evm_27.TU.AmTr_v1.0_scaffold00067.199, evm_27.TU.AmTr_v1.0_scaffold00092.160, evm_27.TU.AmTr_v1.0_scaffold00019.309, evm_27.TU.AmTr_v1.0_scaffold00087.46, evm_27.TU.AmTr_v1.0_scaffold00074.1, evm_27.TU.AmTr_v1.0_scaffold00248.1,
evm_27.TU.AmTr_v1.0_scaffold00010.265, evm_27.TU.AmTr_v1.0_scaffold00048.72, evm_27.TU.AmTr_v1.0_scaffold00117.56, evm_27.TU.AmTr_v1.0_scaffold00103.66, evm_27.TU.AmTr_v1.0_scaffold00095.90, evm_27.TU.AmTr_v1.0_scaffold00060.93, evm_27.TU.AmTr_v1.0_scaffold00110.5, evm_27.TU.AmTr_v1.0_scaffold00006.30, evm_27.TU.AmTr_v1.0_scaffold00005.198, evm_27.TU.AmTr_v1.0_scaffold00049.4, evm_27.TU.AmTr_v1.0_scaffold00026.75, evm_27.TU.AmTr_v1.0_scaffold00166.6, evm_27.TU.AmTr_v1.0_scaffold00059.189, evm_27.TU.AmTr_v1.0_scaffold00069.7, evm_27.TU.AmTr_v1.0_scaffold00007.377, evm_27.TU.AmTr_v1.0_scaffold00022.388, evm_27.TU.AmTr_v1.0_scaffold00042.59, evm_27.TU.AmTr_v1.0_scaffold00009.34, evm_27.TU.AmTr_v1.0_scaffold00128.36, evm_27.TU.AmTr_v1.0_scaffold00150.13, evm_27.TU.AmTr_v1.0_scaffold00003.89, evm_27.TU.AmTr_v1.0_scaffold00009.176, evm_27.TU.AmTr_v1.0_scaffold00128.43, evm_27.TU.AmTr_v1.0_scaffold00038.54, evm_27.TU.AmTr_v1.0_scaffold00024.347,
evm_27.TU.AmTr_v1.0_scaffold00038.113, evm_27.TU.AmTr_v1.0_scaffold00001.575, evm_27.TU.AmTr_v1.0_scaffold00092.86, evm_27.TU.AmTr_v1.0_scaffold00142.45, evm_27.TU.AmTr_v1.0_scaffold00031.53, evm_27.TU.AmTr_v1.0_scaffold00017.276, evm_27.TU.AmTr_v1.0_scaffold00114.22, evm_27.TU.AmTr_v1.0_scaffold00066.140, evm_27.TU.AmTr_v1.0_scaffold00059.140, evm_27.TU.AmTr_v1.0_scaffold00061.39, evm_27.TU.AmTr_v1.0_scaffold00003.339, evm_27.TU.AmTr_v1.0_scaffold00190.1, evm_27.TU.AmTr_v1.0_scaffold00046.119, evm_27.TU.AmTr_v1.0_scaffold00003.232, evm_27.TU.AmTr_v1.0_scaffold00005.133, evm_27.TU.AmTr_v1.0_scaffold00215.4, evm_27.TU.AmTr_v1.0_scaffold00010.429, evm_27.TU.AmTr_v1.0_scaffold00021.22, evm_27.TU.AmTr_v1.0_scaffold00029.135, evm_27.TU.AmTr_v1.0_scaffold00070.124, evm_27.TU.AmTr_v1.0_scaffold00011.35, evm_27.TU.AmTr_v1.0_scaffold00080.64, evm_27.TU.AmTr_v1.0_scaffold00030.227, evm_27.TU.AmTr_v1.0_scaffold00106.113, evm_27.TU.AmTr_v1.0_scaffold00003.102,
evm_27.TU.AmTr_v1.0_scaffold00040.171, evm_27.TU.AmTr_v1.0_scaffold00136.49, evm_27.TU.AmTr_v1.0_scaffold00050.65, evm_27.TU.AmTr_v1.0_scaffold00002.322, evm_27.TU.AmTr_v1.0_scaffold00092.52, evm_27.TU.AmTr_v1.0_scaffold00109.18, evm_27.TU.AmTr_v1.0_scaffold00109.145, evm_27.TU.AmTr_v1.0_scaffold00213.9, evm_27.TU.AmTr_v1.0_scaffold00004.199, evm_27.TU.AmTr_v1.0_scaffold00146.39, evm_27.TU.AmTr_v1.0_scaffold00038.232, evm_27.TU.AmTr_v1.0_scaffold00131.12, evm_27.TU.AmTr_v1.0_scaffold00142.26, evm_27.TU.AmTr_v1.0_scaffold00111.120, evm_27.TU.AmTr_v1.0_scaffold00129.20, evm_27.TU.AmTr_v1.0_scaffold00019.282, evm_27.TU.AmTr_v1.0_scaffold00129.99, evm_27.TU.AmTr_v1.0_scaffold00157.22, evm_27.TU.AmTr_v1.0_scaffold00022.372, evm_27.TU.AmTr_v1.0_scaffold00040.21, evm_27.TU.AmTr_v1.0_scaffold00009.229, evm_27.TU.AmTr_v1.0_scaffold00040.126, evm_27.TU.AmTr_v1.0_scaffold00129.37, evm_27.TU.AmTr_v1.0_scaffold00058.12, evm_27.TU.AmTr_v1.0_scaffold00013.4,
evm_27.TU.AmTr_v1.0_scaffold00026.121, evm_27.TU.AmTr_v1.0_scaffold00071.201, evm_27.TU.AmTr_v1.0_scaffold00006.18, evm_27.TU.AmTr_v1.0_scaffold00110.31, evm_27.TU.AmTr_v1.0_scaffold00078.178, evm_27.TU.AmTr_v1.0_scaffold00039.61, evm_27.TU.AmTr_v1.0_scaffold00088.107, evm_27.TU.AmTr_v1.0_scaffold00053.29, evm_27.TU.AmTr_v1.0_scaffold00025.55, evm_27.TU.AmTr_v1.0_scaffold00019.305, evm_27.TU.AmTr_v1.0_scaffold00081.67, evm_27.TU.AmTr_v1.0_scaffold00040.129, evm_27.TU.AmTr_v1.0_scaffold00060.143, evm_27.TU.AmTr_v1.0_scaffold00011.12, evm_27.TU.AmTr_v1.0_scaffold00076.83, evm_27.TU.AmTr_v1.0_scaffold00077.218, evm_27.TU.AmTr_v1.0_scaffold00037.62, evm_27.TU.AmTr_v1.0_scaffold00001.472, evm_27.TU.AmTr_v1.0_scaffold00059.161, evm_27.TU.AmTr_v1.0_scaffold00054.70, evm_27.TU.AmTr_v1.0_scaffold00065.138, evm_27.TU.AmTr_v1.0_scaffold00009.318, evm_27.TU.AmTr_v1.0_scaffold00132.13, evm_27.TU.AmTr_v1.0_scaffold00111.113, evm_27.TU.AmTr_v1.0_scaffold00017.102,
evm_27.TU.AmTr_v1.0_scaffold00061.262, evm_27.TU.AmTr_v1.0_scaffold00021.20, evm_27.TU.AmTr_v1.0_scaffold00004.208, evm_27.TU.AmTr_v1.0_scaffold00036.95, evm_27.TU.AmTr_v1.0_scaffold00060.138, evm_27.TU.AmTr_v1.0_scaffold00450.1, evm_27.TU.AmTr_v1.0_scaffold00087.10, evm_27.TU.AmTr_v1.0_scaffold00066.177, evm_27.TU.AmTr_v1.0_scaffold00032.153, evm_27.TU.AmTr_v1.0_scaffold00068.115, evm_27.TU.AmTr_v1.0_scaffold00045.343, evm_27.TU.AmTr_v1.0_scaffold00002.476, evm_27.TU.AmTr_v1.0_scaffold00022.284, evm_27.TU.AmTr_v1.0_scaffold00149.68, evm_27.TU.AmTr_v1.0_scaffold00008.226, evm_27.TU.AmTr_v1.0_scaffold00025.129, evm_27.TU.AmTr_v1.0_scaffold02394.1, evm_27.TU.AmTr_v1.0_scaffold00165.20, evm_27.TU.AmTr_v1.0_scaffold00012.31, evm_27.TU.AmTr_v1.0_scaffold00029.217
